Organism: Pisum sativum
Source: MapMan bin assignment (PLAZA 5.0)

Genes assigned to this bin (1):
- Psat5g301920

MapMan bin: Vesicle trafficking > post-Golgi trafficking > clathrin coated vesicle (CCV) machinery > TPLATE cargo co-adaptor complex > component LOLITA
Identifier: 22.3.1.7.3
Parent bin: Vesicle trafficking > post-Golgi trafficking > clathrin coated vesicle (CCV) machinery > TPLATE cargo co-adaptor complex
